adenine and adenosine salvage II

Organism: Brassica oleracea var. capitata
Source: Boleracea_capitataCyc enzyme list, placed on PMN pathways by enzyme name (computationally predicted pathway/genome database)

Steps:
1. H2O + adenosine => D-ribofuranose + adenine (EC 3.2.2.7; ADENOSINE-NUCLEOSIDASE-RXN)
   enzyme: adenosine nucleosidase, encoded by Bol014664, Bol007147
2. adenine + 5-phospho-α-D-ribose 1-diphosphate => AMP + diphosphate (EC 2.4.2.7; ADENPRIBOSYLTRAN-RXN)
   enzyme: adenine phosphoribosyltransferase, encoded by Bol010642, Bol043598, Bol024697, Bol015997, Bol042039, Bol021434

Genes (8): Bol014664, Bol007147, Bol010642, Bol043598, Bol024697, Bol015997, Bol042039, Bol021434

Identifier: PWY-6605
Synonyms: adenosine nucleosides salvage II
Pathway class: Adenine and Adenosine Salvage
Linked pathways: adenosine -> adenosine nucleotides degradation II
Evidence in the reference record: experimental

Summary (from the reference record of this pathway):
Adenosine nucleotides can be synthesized de novo. In that route AMP (AMP) is synthesized via inosine-5'-phosphate (IMP) and adenylo-succinate, which is converted to AMP by the action of adenylosuccinate lyase (see adenosine nucleotides de novo biosynthesis). Note that the free base adenine or the ribonucleoside adenosine are not produced via the de novo pathway. Many organisms can also recycle adenosine nucleotides by a combination of degradation and salvage pathways. The degradation pathways are responsible for the conversion of the nucleotides to the nucleoside (adenosine) and free base form (adenine), and further degradation to compounds that can be catabolized to basic building blocks (for example, see adenosine nucleotides degradation II). The pathway described here is found in both prokaryotic and eukaryotic organisms. In it the purine nucleoside is first hydrolyzed to ribose and an adenine base by nucleoside hydrolases. The bases are then converted to the mononucleotide form AMP by adenine-guanine phosphoribosyltransferase, which utilizes 5-phospho-α-D-ribose 1-diphosphate. The pathway has been described in both prokaryotes [PMID 4328693, 11027694] and green plants [PMID 861230, 12010467]. Other routes from adenosine to AMP are described in adenine and adenosine salvage I and adenine and adenosine salvage VI.
